Pentose phosphate pathway in Eggerthella lenta AN51LG
Subsystem of AGORA2 Eggerthella lenta AN51LG, a genome-scale metabolic model of Eggerthella lenta AN51LG, version 2.01. It holds 12 reactions and 24 genes.

reaction | equation | compartment | EC | gene rule | PMID
Sedoheptulose 1,7-bisphosphate D-glyceraldehyde-3-phosphate-lyase | Sedoheptulose 1,7-bisphosphate <=> Dihydroxyacetone phosphate + D-Erythrose 4-phosphate | cytosol | 4.1.2.13 | Eggerthella_lenta_AN51LG.CDS.360_CDS or Eggerthella_lenta_AN51LG.CDS.360 | -
Transaldolase | Glyceraldehyde 3-phosphate + Sedoheptulose 7-phosphate <=> D-Erythrose 4-phosphate + D-Fructose 6-phosphate | cytosol | 2.2.1.2 | Eggerthella_lenta_AN51LG.CDS.2326_CDS or Eggerthella_lenta_AN51LG.CDS.2326 | -
Transketolase | D-Erythrose 4-phosphate + D-xylulose 5-phosphate(2-) <=> D-Fructose 6-phosphate + Glyceraldehyde 3-phosphate | cytosol | 2.2.1.1 | (Eggerthella_lenta_AN51LG.CDS.1110 or Eggerthella_lenta_AN51LG.CDS.1110_CDS) or (Eggerthella_lenta_AN51LG.CDS.1111 or Eggerthella_lenta_AN51LG.CDS.1111_CDS) | -
Transketolase | alpha-D-Ribose 5-phosphate + D-xylulose 5-phosphate(2-) <=> Glyceraldehyde 3-phosphate + Sedoheptulose 7-phosphate | cytosol | 2.2.1.1 | (Eggerthella_lenta_AN51LG.CDS.1110_CDS or Eggerthella_lenta_AN51LG.CDS.1110) or (Eggerthella_lenta_AN51LG.CDS.1111_CDS or Eggerthella_lenta_AN51LG.CDS.1111) | -
beta-D-Glucose:NAD+ 1-oxoreductase | beta D-glucose + NAD+ <=> Gluconolactone + H+ + NADH | cytosol | 1.1.1.47 | (Eggerthella_lenta_AN51LG.CDS.2588 or Eggerthella_lenta_AN51LG.CDS.2588_CDS) or (Eggerthella_lenta_AN51LG.CDS.2588 or Eggerthella_lenta_AN51LG.CDS.2588_CDS) | -
beta-D-Glucose:NADP+ 1-oxoreductase | beta D-glucose + NADP+ <=> Gluconolactone + H+ + NADPH | cytosol | 1.1.1.47 | (Eggerthella_lenta_AN51LG.CDS.2588_CDS or Eggerthella_lenta_AN51LG.CDS.2588) or (Eggerthella_lenta_AN51LG.CDS.2588_CDS or Eggerthella_lenta_AN51LG.CDS.2588) | -
6-Phosphogluconolactonase | 6-phospho-D-glucono-1,5-lactone + H2O => 6-Phospho-D-gluconate + H+ | cytosol | 3.1.1.31 | Eggerthella_lenta_AN51LG.CDS.594_CDS or Eggerthella_lenta_AN51LG.CDS.594 | -
Phosphoribosylpyrophosphate Synthetase | ATP + alpha-D-Ribose 5-phosphate <=> AMP + H+ + 5-Phospho-alpha-D-ribose 1-diphosphate | cytosol | 2.7.6.1 | Eggerthella_lenta_AN51LG.CDS.2204_CDS or Eggerthella_lenta_AN51LG.CDS.2204 | -
D-Ribulokinase | ATP + D-ribulose => ADP + H+ + D-ribulose 5-phosphate(2-) | cytosol | 2.7.1.47 | Eggerthella_lenta_AN51LG.CDS.2132 or Eggerthella_lenta_AN51LG.CDS.2132_CDS | -
Ribulose 5-Phosphate 3-Epimerase | D-ribulose 5-phosphate(2-) <=> D-xylulose 5-phosphate(2-) | cytosol | 5.1.3.1 | (Eggerthella_lenta_AN51LG.CDS.222 or Eggerthella_lenta_AN51LG.CDS.222_CDS) or (Eggerthella_lenta_AN51LG.CDS.1184 or Eggerthella_lenta_AN51LG.CDS.1184_CDS) | -
Ribose-5-Phosphate Isomerase | alpha-D-Ribose 5-phosphate <=> D-ribulose 5-phosphate(2-) | cytosol | 5.3.1.6 | Eggerthella_lenta_AN51LG.CDS.1666 or Eggerthella_lenta_AN51LG.CDS.1666_CDS | -
Xylitol Dehydrogenase (D-Xyulose-Forming) | NAD+ + xylitol <=> H+ + NADH + D-xylulose | cytosol | 1.1.1.9 | Eggerthella_lenta_AN51LG.CDS.1171_CDS or Eggerthella_lenta_AN51LG.CDS.1171 | -

Genes: Eggerthella_lenta_AN51LG.CDS.360_CDS, Eggerthella_lenta_AN51LG.CDS.360, Eggerthella_lenta_AN51LG.CDS.2588, Eggerthella_lenta_AN51LG.CDS.2588_CDS, Eggerthella_lenta_AN51LG.CDS.594_CDS, Eggerthella_lenta_AN51LG.CDS.594, Eggerthella_lenta_AN51LG.CDS.2204_CDS, Eggerthella_lenta_AN51LG.CDS.2204, Eggerthella_lenta_AN51LG.CDS.2132, Eggerthella_lenta_AN51LG.CDS.2132_CDS, Eggerthella_lenta_AN51LG.CDS.222, Eggerthella_lenta_AN51LG.CDS.222_CDS, Eggerthella_lenta_AN51LG.CDS.1184, Eggerthella_lenta_AN51LG.CDS.1184_CDS, Eggerthella_lenta_AN51LG.CDS.1666, Eggerthella_lenta_AN51LG.CDS.1666_CDS, Eggerthella_lenta_AN51LG.CDS.2326_CDS, Eggerthella_lenta_AN51LG.CDS.2326, Eggerthella_lenta_AN51LG.CDS.1110_CDS, Eggerthella_lenta_AN51LG.CDS.1110, Eggerthella_lenta_AN51LG.CDS.1111_CDS, Eggerthella_lenta_AN51LG.CDS.1111, Eggerthella_lenta_AN51LG.CDS.1171_CDS, Eggerthella_lenta_AN51LG.CDS.1171